lysophosphatidic acid synthesis, endoplasmic reticulum in Chlorella ohadii
Subsystem of Chlorella Ohadii GEM (fayazsoleymani/c_ohadii_GEM), a genome-scale metabolic model of Chlorella ohadii. It holds 3 reactions and 1 gene.
The model file names no subsystems; reactions are grouped by the subsystem or pathway that their identifiers have in BiGG, VMH, KEGG or MetaCyc, so a group may be only a fragment of its pathway.

- sn-glycerol 3-phosphate [chloroplast] + oleoyl-CoA [chloroplast] + 7.34729e-05 prot_KAI7845853.1 [0] -> [GP1005] LPA(18:1(9Z)/0:0), prokaryotic [chloroplast] + CoA [chloroplast]. glycerol 3-phosphate acyltransferase, encoded by KAI7837992.1.
- sn-glycerol 3-phosphate [endoplasmicReticulum] + stearoyl-CoA [endoplasmicReticulum] + 6.33118e-05 prot_KAI7845853.1 [0] -> [GP1005] LPA(18:0/0:0), eukaryotic [endoplasmicReticulum] + CoA [endoplasmicReticulum]. glycerol 3-phosphate acyltransferase, encoded by KAI7837992.1.
- oleoyl-CoA [endoplasmicReticulum] + sn-glycerol 3-phosphate [endoplasmicReticulum] + 6.33118e-05 prot_KAI7845853.1 [0] -> [GP1005] LPA(18:1(9Z)/0:0), eukaryotic [endoplasmicReticulum] + CoA [endoplasmicReticulum]. glycerol 3-phosphate acyltransferase, encoded by KAI7837992.1.